A KEGG organism pathway
Organism: Flavisolibacter ginsenosidimutans (Prokaryotes > Bacteria > Bacteroidota > Flavisolibacter)
Derived from the reference map by orthology, which does not show that the pathway is active here.

[Genes]
- mutS (FSB75_20640): DNA mismatch repair protein MutS [K03555]
- FSB75_05300: DNA mismatch repair protein MutS [K07456]
- mutL (FSB75_13890): DNA mismatch repair endonuclease MutL [K03572]
- FSB75_12935: ATP-dependent helicase [K03657; EC 5.6.2.4]
- FSB75_15605: AAA family ATPase [K03657; EC 5.6.2.4]
- recJ (FSB75_20455): single-stranded-DNA-specific exonuclease RecJ [K07462; EC 3.1.-.-]
- FSB75_01480: single-stranded DNA-binding protein [K03111]
- FSB75_14935: single-stranded DNA-binding protein [K03111]
- ssb (FSB75_15645): single-stranded DNA-binding protein [K03111]
- dnaE (FSB75_03800): DNA polymerase III subunit alpha [K02337; EC 2.7.7.7]
- dnaN (FSB75_14000): DNA polymerase III subunit beta [K02338; EC 2.7.7.7]
- FSB75_11015: DNA polymerase III subunit gamma/tau [K02343; EC 2.7.7.7]
- holA (FSB75_06740): DNA polymerase III subunit delta [K02340; EC 2.7.7.7]
- FSB75_14875: hypothetical protein [K02341; EC 2.7.7.7]
- FSB75_05355: 3'-5' exonuclease [K02342; EC 2.7.7.7]
- FSB75_09105: DNA polymerase III subunit epsilon [K02342; EC 2.7.7.7]
- ligA (FSB75_17465): DNA ligase (NAD(+)) LigA [K01972; EC 6.5.1.2]
- FSB75_14240: DNA adenine methylase [K06223; EC 2.1.1.72]

Name of this pathway: Mismatch repair - Flavisolibacter ginsenosidimutans
KEGG pathway fgg03430
Class: Genetic Information Processing > Replication and repair
